One subsystem of Path2Models BMID000000141339, a genome-scale metabolic model of Anolis carolinensis: 3 reactions and 1 gene.
The model assigns no subsystems; reactions are grouped by the KEGG pathway of their KEGG reaction, so a group may be only a fragment of its pathway. Arrows are two-way because the pipeline did not curate directions.

reaction | equation | compartment | EC | gene rule | PMID
Donor:hydrogen-peroxide oxidoreductase | 4-hydroxycinnamyl alcohol <=> p-hydroxyphenyl lignin | intracellular | 1.11.1.21, 1.11.1.7 | prdx6 | -
Donor:hydrogen-peroxide oxidoreductase | coniferol <=> guaiacyl lignin | intracellular | 1.11.1.21, 1.11.1.7 | prdx6 | -
Donor:hydrogen-peroxide oxidoreductase | sinapyl alcohol <=> syringal lignin | intracellular | 1.11.1.21, 1.11.1.7 | prdx6 | -

Subsystem: Phenylpropanoid biosynthesis